Ubiquinone and other terpenoid-quinone biosynthesis - Jannaschia sp. CCS1
KEGG pathway jan00130
Organism: Jannaschia sp. CCS1 (Prokaryotes > Bacteria > Alphaproteobacteria > Jannaschia)
Derived from the reference map by orthology, which does not show that the pathway is active here.
Class: Metabolism > Metabolism of cofactors and vitamins

Ubiquinone (UQ), also called coenzyme Q, and plastoquinone (PQ) are electron carriers in oxidative phosphorylation and photosynthesis, respectively. The quinoid nucleus of ubiquinone is derived from the shikimate pathway; 4-hydroxybenzoate is directly formed from chorismate in bacteria, while it can be formed from either chorismate or tyrosine in yeast. The following biosynthesis of terpenoid moiety involves reactions of prenylation, decarboxylation, and three hydroxylations alternating with three methylations. The order of these reactions are somewhat different between bacteria and yeast. Phylloquinone (vitamin K1), menaquinone (vitamin K2), and tocopherol (vitamin E) are fat-soluble vitamins. Phylloquinone is a compound present in all photosynthetic plants serving as a cofactor for photosystem I-mediated electron transport. Menaquinone is an obligatory component of the electron-transfer pathway in bacteria.

Ubiquinone biosynthesis, prokaryotes, chorismate (+ polyprenyl-PP) => ubiquinol (module M00117, partly present)
(1) Chorismate <=> 4-Hydroxybenzoate. Reaction R01302. No gene is listed for this step.
(2) 4-Hydroxybenzoate + all-trans-Polyprenyl diphosphate => 4-Hydroxy-3-polyprenylbenzoate. all-trans-Polyprenyl diphosphate + 4-Hydroxybenzoate <=> 4-Hydroxy-3-polyprenylbenzoate + Diphosphate (R05000, EC 2.5.1.39). Catalysed by 4-hydroxybenzoate polyprenyltransferase: Jann_3913.
(3) 4-Hydroxy-3-polyprenylbenzoate => 2-Polyprenylphenol. Reaction R04985. No gene is listed for this step.
(4) 2-Polyprenylphenol => 2-Polyprenyl-6-hydroxyphenol. Reaction R08768. No gene is listed for this step.
(5) 2-Polyprenyl-6-hydroxyphenol => 2-Polyprenyl-6-methoxyphenol. 2-Polyprenyl-6-hydroxyphenol + S-Adenosyl-L-methionine <=> 2-Polyprenyl-6-methoxyphenol + S-Adenosyl-L-homocysteine (R08769, EC 2.1.1.222). Catalysed by 2-polyprenyl-6-hydroxyphenyl methylase / 3-demethylubiquinone-9 3-methyltransferase: Jann_0298.
(6) 2-Polyprenyl-6-methoxyphenol => 2-Methoxy-6-all-trans-polyprenyl-1,4-benzoquinol. 2-Polyprenyl-6-methoxyphenol + Oxygen <=> 2-Methoxy-6-all-trans-polyprenyl-1,4-benzoquinol + H2O (R12658, EC 1.14.13.-). Catalysed by 2-octaprenyl-6-methoxyphenol hydroxylase: Jann_0425, Jann_1242.
(7) 2-Methoxy-6-all-trans-polyprenyl-1,4-benzoquinol => 5-Methoxy-2-methyl-3-(all-trans-polyprenyl)benzene-1,4-diol. S-Adenosyl-L-methionine + 2-Methoxy-6-all-trans-polyprenyl-1,4-benzoquinol <=> S-Adenosyl-L-homocysteine + 5-Methoxy-2-methyl-3-(all-trans-polyprenyl)benzene-1,4-diol (R09737, EC 2.1.1.201). Catalysed by demethylmenaquinone methyltransferase / 2-methoxy-6-polyprenyl-1,4-benzoquinol methylase: Jann_4209.
(8) 5-Methoxy-2-methyl-3-(all-trans-polyprenyl)benzene-1,4-diol => 3-Demethylubiquinol. Reaction R12067. No gene is listed for this step.
(9) 3-Demethylubiquinol => Ubiquinol. S-Adenosyl-L-methionine + 3-Demethylubiquinol <=> S-Adenosyl-L-homocysteine + Ubiquinol (R12657, EC 2.1.1.64). Catalysed by 2-polyprenyl-6-hydroxyphenyl methylase / 3-demethylubiquinone-9 3-methyltransferase: Jann_0298.

Further reactions
  Demethylmenaquinol => Menaquinol. Demethylmenaquinol + S-Adenosyl-L-methionine <=> Menaquinol + S-Adenosyl-L-homocysteine (R09736, EC 2.1.1.163). Catalysed by demethylmenaquinone methyltransferase / 2-methoxy-6-polyprenyl-1,4-benzoquinol methylase: Jann_4209.
  Phylloquinone => Phylloquinol. Phylloquinone + NADH + H+ <=> Phylloquinol + NAD+ (R03816, EC 1.6.5.2). Catalysed by NAD(P)H dehydrogenase (quinone): Jann_1044.
  Menaquinone => Menaquinol. Menaquinone + H+ + NADH <=> Menaquinol + NAD+ (R02964, EC 1.6.5.2). Catalysed by NAD(P)H dehydrogenase (quinone): Jann_1044.
  3-(4-Hydroxyphenyl)pyruvate => Homogentisate. 3-(4-Hydroxyphenyl)pyruvate + Oxygen <=> Homogentisate + CO2 (R02521, EC 1.13.11.27). Catalysed by 4-hydroxyphenylpyruvate dioxygenase: Jann_3260.
  4-Hydroxybenzoyl-CoA => 4-Hydroxybenzoate. 4-Hydroxybenzoyl-CoA + H2O <=> 4-Hydroxybenzoate + CoA (R01301, EC 3.1.2.23). Catalysed by 4-hydroxybenzoyl-CoA thioesterase: Jann_0674, Jann_1329.
  2-Polyprenyl-6-methoxyphenol + Oxygen <=> 2-Polyprenyl-6-methoxy-1,4-benzoquinone + H2O (R08773, EC 1.14.13.-). Catalysed by 2-octaprenyl-6-methoxyphenol hydroxylase: Jann_0425, Jann_1242.
  2-Polyprenyl-6-methoxy-1,4-benzoquinone + S-Adenosyl-L-methionine <=> 2-Polyprenyl-3-methyl-6-methoxy-1,4-benzoquinone + S-Adenosyl-L-homocysteine (R08774). Catalysed by demethylmenaquinone methyltransferase / 2-methoxy-6-polyprenyl-1,4-benzoquinol methylase: Jann_4209.

Compounds on the reference map, across all species
L-Tyrosine; 4-Hydroxybenzoate; p-Coumaroyl-CoA; Chorismate; Geranyl diphosphate; Geranylgeranyl diphosphate; Ubiquinol; trans-Cinnamate; Homogentisate; 4-Coumarate; Menaquinone; Isochorismate; 3-(4-Hydroxyphenyl)pyruvate; Phylloquinone; alpha-Tocopherol; gamma-Tocopherol; 2-Succinylbenzoate; 4-Hydroxybenzoyl-CoA; 2-Succinylbenzoyl-CoA; Phylloquinol; 1,4-Dihydroxy-2-naphthoate; (R)-3-(4-Hydroxyphenyl)lactate; 4-(beta-D-Glucosyloxy)benzoate; all-trans-Nonaprenyl diphosphate; Phytyl diphosphate; 2-Polyprenylphenol; (1R,6R)-6-Hydroxy-2-succinylcyclohexa-2,4-diene-1-carboxylate; Menaquinol; all-trans-Polyprenyl diphosphate; 4-Hydroxy-3-polyprenylbenzoate; Vitamin K1 epoxide; Spirodilactone; Geranylhydroquinone; 2-Phytyl-1,4-naphthoquinone; delta-Tocopherol; beta-Tocopherol; alpha-Tocotrienol; beta-Tocotrienol; gamma-Tocotrienol; delta-Tocotrienol; 1,4-Dihydroxy-2-naphthoyl-CoA; 2-Methyl-6-phytylquinol; 2,3-Dimethyl-5-phytylquinol; 2-Succinyl-5-enolpyruvyl-6-hydroxy-3-cyclohexene-1-carboxylate; Plastoquinol-9; Futalosine; Dehypoxanthine futalosine; Cyclic dehypoxanthine futalosine; 1,4-Dihydroxy-6-naphthoate; Shikonin; 2-Polyprenyl-6-hydroxyphenol; 2-Polyprenyl-6-methoxyphenol; 3,4-Dihydroxy-5-polyprenylbenzoate; 3-Methoxy-4-hydroxy-5-polyprenylbenzoate; 2-Methyl-6-solanyl-1,4-benzoquinol; Geranyl-hydroxybenzoate; 3''-Hydroxy-geranylhydroquinone; Deoxyshikonin; Dihydroechinofuran; Dihydroshikonofuran; Demethylmenaquinol; 2-Methoxy-6-all-trans-polyprenyl-1,4-benzoquinol; 5-Methoxy-2-methyl-3-(all-trans-polyprenyl)benzene-1,4-diol; 2,3-Epoxymenaquinone; 6-Geranylgeranyl-2-methylbenzene-1,4-diol; 6-Geranylgeranyl-2,3-dimethylbenzene-1,4-diol; 3-[(1-Carboxyvinyl)oxy]benzoate; 6-Amino-6-deoxyfutalosine; Demethylphylloquinol; 3-Demethylubiquinol; 2-Carboxy-1,4-naphthoquinone

Related pathways
  Oxidative phosphorylation; Phenylalanine, tyrosine and tryptophan biosynthesis; Terpenoid backbone biosynthesis
